Kcnh8
Organism: Mus musculus (translated from human by orthology)
Identifier: F6TUN6

Regulation collected from pathway and interaction resources:
Creb1 (Cyclic AMP-responsive element-binding protein 1) activates Kcnh8 [SPIKE; PMID 20864035]
Transcription factors without a cited paper, each regulates transcription of Kcnh8: Ar [JASPAR, RegNetwork, TRED, DoRothEA confidence C]; Cebpa, Egr1 [PAZAR, RegNetwork, TRED, DoRothEA confidence A]